Peptidoglycan biosynthesis in Nocardioides marmorisolisilvae

Class: Cell wall biogenesis. Proteins placed by automatic annotation (unreviewed entries).

Member: D-alanine--D-alanine ligase (EC 6.3.2.4). Genes: ddl (EFL95_13115, A0A3N0DW87), ddl (EFL95_03665, A0A3N0E0U5)
  2 D-alanine + ATP = D-alanyl-D-alanine + ADP + phosphate + H(+) [RHEA:11224]
Member: UDP-N-acetylmuramate dehydrogenase (EC 1.3.1.98). Genes: murB (EFL95_01430, A0A3N0DZR6)
  UDP-N-acetyl-alpha-D-muramate + NADP(+) = UDP-N-acetyl-3-O-(1-carboxyvinyl)-alpha-D-glucosamine + NADPH + H(+) [RHEA:12248]
Member: glutamate racemase (EC 5.1.1.3). Genes: murI (EFL95_06490, A0A3N0DTB6)
  L-glutamate = D-glutamate [RHEA:12813]
Member: UDP-N-acetylmuramoyl-L-alanine--D-glutamate ligase (EC 6.3.2.9). Genes: murD (EFL95_12260, A0A3N0DVU5)
  UDP-N-acetyl-alpha-D-muramoyl-L-alanine + D-glutamate + ATP = UDP-N-acetyl-alpha-D-muramoyl-L-alanyl-D-glutamate + ADP + phosphate + H(+) [RHEA:16429]
Member: UDP-N-acetylglucosamine 1-carboxyvinyltransferase (EC 2.5.1.7). Genes: murA (EFL95_13925, A0A3N0DY53)
  phosphoenolpyruvate + UDP-N-acetyl-alpha-D-glucosamine = UDP-N-acetyl-3-O-(1-carboxyvinyl)-alpha-D-glucosamine + phosphate [RHEA:18681]
Member: UDP-N-acetylmuramate--L-alanine ligase (EC 6.3.2.8). Genes: murC (EFL95_12245, A0A3N0DVS3)
  UDP-N-acetyl-alpha-D-muramate + L-alanine + ATP = UDP-N-acetyl-alpha-D-muramoyl-L-alanine + ADP + phosphate + H(+) [RHEA:23372]
Member: UDP-N-acetylmuramoyl-L-alanyl-D-glutamate--2,6-diaminopimelate ligase (EC 6.3.2.13). Genes: murE (EFL95_12275, A0A3N0DVT2)
  UDP-N-acetyl-alpha-D-muramoyl-L-alanyl-D-glutamate + meso-2,6-diaminopimelate + ATP = UDP-N-acetyl-alpha-D-muramoyl-L-alanyl-gamma-D-glutamyl-meso-2,6-diaminopimelate + ADP + phosphate + H(+) [RHEA:23676]
Member: UDP-N-acetylmuramoyl-tripeptide--D-alanyl-D-alanine ligase (EC 6.3.2.10). Genes: murF (EFL95_12270, A0A3N0DW51)
  D-alanyl-D-alanine + UDP-N-acetyl-alpha-D-muramoyl-L-alanyl-gamma-D-glutamyl-meso-2,6-diaminopimelate + ATP = UDP-N-acetyl-alpha-D-muramoyl-L-alanyl-gamma-D-glutamyl-meso-2,6-diaminopimeloyl-D-alanyl-D-alanine + ADP + phosphate + H(+) [RHEA:28374]
Member: phospho-N-acetylmuramoyl-pentapeptide-transferase (EC 2.7.8.13). Genes: mraY (EFL95_12265, A0A3N0DVT7)
  UDP-N-acetyl-alpha-D-muramoyl-L-alanyl-gamma-D-glutamyl-meso-2,6-diaminopimeloyl-D-alanyl-D-alanine + di-trans,octa-cis-undecaprenyl phosphate = di-trans,octa-cis-undecaprenyl diphospho-N-acetyl-alpha-D-muramoyl-L-alanyl-D-glutamyl-meso-2,6-diaminopimeloyl-D-alanyl-D-alanine + UMP [RHEA:28386]
Member: undecaprenyldiphospho-muramoylpentapeptide beta-N-acetylglucosaminyltransferase (EC 2.4.1.227). Genes: murG (EFL95_12250, A0A3N0DW96)
  di-trans,octa-cis-undecaprenyl diphospho-N-acetyl-alpha-D-muramoyl-L-alanyl-D-glutamyl-meso-2,6-diaminopimeloyl-D-alanyl-D-alanine + UDP-N-acetyl-alpha-D-glucosamine = di-trans,octa-cis-undecaprenyl diphospho-[N-acetyl-alpha-D-glucosaminyl-(1->4)]-N-acetyl-alpha-D-muramoyl-L-alanyl-D-glutamyl-meso-2,6-diaminopimeloyl-D-alanyl-D-alanine + UDP + H(+) [RHEA:31227]
Other members. Genes: EFL95_17620 (A0A3N0DNQ4), EFL95_04865 (A0A3N0DS24), EFL95_08390 (A0A3N0DTW5), EFL95_01980 (A0A3N0DZX6)
